D-ribose degradation in Hyphomonas pacifica

Class: Carbohydrate metabolism. Proteins placed by automatic annotation (unreviewed entries).

Sub-pathway: D-ribose 5-phosphate from beta-D-ribopyranose
Step 2 of 2: ribokinase (EC 2.7.1.15). Genes: rbsK (HY3_09875, A0A062U3I2)
  D-ribose + ATP = D-ribose 5-phosphate + ADP + H(+) [RHEA:13697]
